Organism: Alkalispirochaeta americana. Proteins placed by automatic annotation (unreviewed entries).

Sub-pathway: N(2)-acetyl-L-ornithine from L-glutamate
Step 1 of 4: amino-acid N-acetyltransferase (EC 2.3.1.1). Genes: SAMN05920897_11112 (A0A1N6TVC1)
  L-glutamate + acetyl-CoA = N-acetyl-L-glutamate + CoA + H(+) [RHEA:24292]
Step 1 of 4: amino-acid N-acetyltransferase (EC 2.3.1.1); glutamate N-acetyltransferase (EC 2.3.1.35). Genes: argJ (SAMN05920897_11237, A0A1N6UEJ6)
  L-glutamate + acetyl-CoA = N-acetyl-L-glutamate + CoA + H(+) [RHEA:24292]
  N(2)-acetyl-L-ornithine + L-glutamate = N-acetyl-L-glutamate + L-ornithine [RHEA:15349]
Step 3 of 4: N-acetyl-gamma-glutamyl-phosphate reductase (EC 1.2.1.38). Genes: argC (SAMN05920897_11434, A0A1N6V9R7)
  N-acetyl-L-glutamate 5-semialdehyde + phosphate + NADP(+) = N-acetyl-L-glutamyl 5-phosphate + NADPH + H(+) [RHEA:21588]

Sub-pathway: carbamoyl phosphate from bicarbonate
Step 1 of 1: carbamoyl-phosphate synthase (glutamine-hydrolyzing) (EC 6.3.5.5). Genes: carA (SAMN05920897_105133, A0A1N6R1L6)
  hydrogencarbonate + L-glutamine + 2 ATP + H2O = carbamoyl phosphate + L-glutamate + 2 ADP + phosphate + 2 H(+) [RHEA:18633]
  L-glutamine + H2O = L-glutamate + NH4(+) [RHEA:15889]

Sub-pathway: L-arginine from L-ornithine and carbamoyl phosphate
Step 2 of 3: argininosuccinate synthase (EC 6.3.4.5). Genes: argG (SAMN05920897_11431, A0A1N6V9I5)
  L-citrulline + L-aspartate + ATP = 2-(N(omega)-L-arginino)succinate + AMP + diphosphate + H(+) [RHEA:10932]
Step 3 of 3: argininosuccinate lyase (EC 4.3.2.1). Genes: argH (SAMN05920897_103100, A0A1N6PR58)
  2-(N(omega)-L-arginino)succinate = fumarate + L-arginine [RHEA:24020]

Not placed at a step:
Other members. Genes: argR (SAMN05920897_11435, A0A1N6V9V0)

Pathway: L-arginine biosynthesis (amino-acid biosynthesis) in Alkalispirochaeta americana.
